GDP-L-fucose biosynthesis via de novo pathway in Usitatibacter palustris

Class: Nucleotide-sugar biosynthesis. Proteins placed by automatic annotation (unreviewed entries).

Sub-pathway: GDP-L-fucose from GDP-alpha-D-mannose
Step 2 of 2: GDP-L-fucose synthase (EC 1.1.1.271). Genes: fcl_2 (DSM104440_03319, A0A6M4HD56)
  GDP-beta-L-fucose + NADP(+) = GDP-4-dehydro-alpha-D-rhamnose + NADPH + H(+) [RHEA:18885]
